MapMan bin: RNA processing > pre-RNA splicing > U2-type-intron-specific major spliceosome > U1 small nuclear ribonucleoprotein particle (snRNP) > protein factor (U1A)
Species: Arabidopsis thaliana
Database: MapMan bin assignment (MapMan store resource 532)
Identifier: 16.1.1.1.2
Parent bin: RNA processing > pre-RNA splicing > U2-type-intron-specific major spliceosome > U1 small nuclear ribonucleoprotein particle (snRNP)

Genes assigned to this bin (1):
- U1A (spliceosomal protein U1A)
